A KEGG organism pathway
Organism: Solidesulfovibrio carbinolicus (Prokaryotes > Bacteria > Thermodesulfobacteriota > Solidesulfovibrio)
Derived from the reference map by orthology, which does not show that the pathway is active here.

## Reactions
UDP-glucose <=> UDP-glucuronate. UDP-glucose + H2O + 2 NAD+ <=> UDP-glucuronate + 2 NADH + 2 H+ (R00286, EC 1.1.1.22). Catalysed by UDPglucose 6-dehydrogenase: C3Y92_12650.
D-Glucose 1-phosphate => UDP-glucose. UTP + D-Glucose 1-phosphate <=> Diphosphate + UDP-glucose (R00289, EC 2.7.7.9). Catalysed by UTP--glucose-1-phosphate uridylyltransferase: galU (C3Y92_11860).
D-Ribulose 5-phosphate <=> D-Xylulose 5-phosphate (R01529, EC 5.1.3.1). Catalysed by ribulose-phosphate 3-epimerase: rpe (C3Y92_03200).

Name of this pathway: Pentose and glucuronate interconversions - Solidesulfovibrio carbinolicus
KEGG pathway dcb00040
Class: Metabolism > Carbohydrate metabolism
